Thiamine biosynthesis in Pelagovum pacificum SM1903

Genome GCF_016134045.1 (Alphaproteobacteria); 2 of 11 orthologous groups present.

- ThiE, Thiamine monophosphate synthase (COG0352; EC 2.5.1.3): I8N54_RS08795 (WP_140192923.1, 208 aa)
- ThiN, Thiamine pyrophosphokinase (COG1564; EC 2.7.6.2): I8N54_RS13740 (WP_140197501.1, 232 aa)
Not found in this genome: ThiC (COG0422), ThiD (COG0351), ThiS (COG2104), ThiI (COG0301), ThiG (COG2022), ThiH (COG1060), ThiL (COG0611), ThiM (COG2145), ThiR (COG1992)
